L-valine biosynthesis in Viridibacillus arenosi FSL R5-213

Class: Amino-acid biosynthesis. Proteins placed by automatic annotation (unreviewed entries).

Sub-pathway: L-valine from pyruvate
Step 1 of 4: acetolactate synthase (EC 2.2.1.6). Genes: C176_07247 (W4F156), C176_07242 (W4F221)
  2 pyruvate + H(+) = (2S)-2-acetolactate + CO2 [RHEA:25249]
Step 2 of 4: ketol-acid reductoisomerase (NADP(+)) (EC 1.1.1.86); ketol-acid reductoisomerase [NAD(P)(+)] (EC 1.1.1.383). Genes: ilvC (C176_07237, W4F0X9)
  (2R)-2,3-dihydroxy-3-methylbutanoate + NADP(+) = (2S)-2-acetolactate + NADPH + H(+) [RHEA:22068]
  (2R,3R)-2,3-dihydroxy-3-methylpentanoate + NADP(+) = (S)-2-ethyl-2-hydroxy-3-oxobutanoate + NADPH + H(+) [RHEA:13493]
Step 3 of 4: dihydroxy-acid dehydratase (EC 4.2.1.9). Genes: ilvD (C176_07252, W4F387)
  (2R,3R)-2,3-dihydroxy-3-methylpentanoate = (S)-3-methyl-2-oxopentanoate + H2O [RHEA:27694]
  (2R)-2,3-dihydroxy-3-methylbutanoate = 3-methyl-2-oxobutanoate + H2O [RHEA:24809]
Step 4 of 4: branched-chain-amino-acid transaminase (EC 2.6.1.42). Genes: ilvE (C176_07257, W4F2H6)
  L-isoleucine + 2-oxoglutarate = (S)-3-methyl-2-oxopentanoate + L-glutamate [RHEA:24801]
  L-leucine + 2-oxoglutarate = 4-methyl-2-oxopentanoate + L-glutamate [RHEA:18321]
  L-valine + 2-oxoglutarate = 3-methyl-2-oxobutanoate + L-glutamate [RHEA:24813]
